One subsystem of EMBL GEMs Acholeplasma palmae J233, a genome-scale metabolic model of Acholeplasma palmae J233: 11 reactions and 10 genes.
The model file names no subsystems; reactions are grouped by the subsystem or pathway that their identifiers have in BiGG, VMH, KEGG or MetaCyc, so a group may be only a fragment of its pathway.

1. 2-dehydro-3-deoxy-phosphogluconate aldolase, EC 4.1.2.55
   2-Dehydro-3-deoxy-D-gluconate 6-phosphate → Glyceraldehyde 3-phosphate + Pyruvate  (cytosol)
   Genes: WP_026658111.1

2. Transketolase, EC 2.2.1.1
   Alpha-D-Ribose 5-phosphate + D-Xylulose 5-phosphate ⇌ Glyceraldehyde 3-phosphate + Sedoheptulose 7-phosphate  (cytosol)
   Genes: WP_026655199.1 or WP_030003821.1

3. Transketolase, EC 2.2.1.1
   D-Erythrose 4-phosphate + D-Xylulose 5-phosphate ⇌ D-Fructose 6-phosphate + Glyceraldehyde 3-phosphate  (cytosol)
   Genes: WP_026655199.1 or WP_030003821.1

4. Phosphofructokinase (s7p), EC 2.7.1.11
   ATP + Sedoheptulose 7-phosphate → ADP + H+ + Sedoheptulose 1,7-bisphosphate  (cytosol)
   Genes: WP_030003641.1 or WP_030003644.1

5. Sedoheptulose 1,7-bisphosphate D-glyceraldehyde-3-phosphate-lyase, EC 4.1.2.13
   Sedoheptulose 1,7-bisphosphate ⇌ Dihydroxyacetone phosphate + D-Erythrose 4-phosphate  (cytosol)

6. Glucose 6-phosphate dehydrogenase, EC 1.1.1.49
   D-Glucose 6-phosphate + NADP+ ⇌ 6-phospho-D-glucono-1,5-lactone + H+ + NADPH  (cytosol)
   Genes: WP_026657800.1

7. Glucose 6 phosphate isomerase, EC 5.3.1.9
   D-Glucose 6-phosphate ⇌ Beta D glucose 6 phosphate  (cytosol)
   Genes: WP_026654513.1

8. Beta-D-Glucose-6-phosphate NADP+ 1-oxoreductase, EC 1.1.1.49
   NADP+ + Beta D glucose 6 phosphate → 6-phospho-D-glucono-1,5-lactone + H+ + NADPH  (cytosol)
   Genes: WP_026657800.1

9. Phosphogluconate dehydrogenase, EC 1.1.1.44
   6-Phospho-D-gluconate + NADP+ → CO2 + NADPH + D-Ribulose 5-phosphate  (cytosol)
   Genes: WP_026657794.1

10. Ribulose 5-phosphate 3-epimerase, EC 5.1.3.1
   D-Ribulose 5-phosphate ⇌ D-Xylulose 5-phosphate  (cytosol)
   Genes: WP_026656963.1

11. Ribose-5-phosphate isomerase, EC 5.3.1.6
   Alpha-D-Ribose 5-phosphate ⇌ D-Ribulose 5-phosphate  (cytosol)
   Genes: WP_030003703.1

Subsystem: Pentose phosphate pathway